Organism: Pyrobaculum ferrireducens. Proteins placed by automatic annotation (unreviewed entries).

Sub-pathway: chorismate from D-erythrose 4-phosphate and phosphoenolpyruvate
Step 3 of 7: 3-dehydroquinate dehydratase (EC 4.2.1.10). Genes: aroD (P186_0205, G7VF50)
  3-dehydroquinate = 3-dehydroshikimate + H2O [RHEA:21096]
Step 4 of 7: shikimate dehydrogenase (NADP(+)) (EC 1.1.1.25). Genes: aroE (P186_0177, G7VEL4)
  shikimate + NADP(+) = 3-dehydroshikimate + NADPH + H(+) [RHEA:17737]
Step 5 of 7: shikimate kinase (EC 2.7.1.71). Genes: aroK (P186_0209, G7VF54)
  shikimate + ATP = 3-phosphoshikimate + ADP + H(+) [RHEA:13121]
Step 6 of 7: 3-phosphoshikimate 1-carboxyvinyltransferase (EC 2.5.1.19). Genes: P186_0183 (G7VEM0)
  3-phosphoshikimate + phosphoenolpyruvate = 5-O-(1-carboxyvinyl)-3-phosphoshikimate + phosphate [RHEA:21256]
Step 7 of 7: chorismate synthase (EC 4.2.3.5). Genes: aroC (P186_0176, G7VEL3)
  5-O-(1-carboxyvinyl)-3-phosphoshikimate = chorismate + phosphate [RHEA:21020]

Pathway: chorismate biosynthesis (metabolic intermediate biosynthesis) in Pyrobaculum ferrireducens.
